Protoheme biosynthesis in Methylobacterium nonmethylotrophicum

Class: Porphyrin-containing compound metabolism. Proteins placed by automatic annotation (unreviewed entries).

Sub-pathway: protoheme from protoporphyrin-IX
Step 1 of 1: protoporphyrin ferrochelatase (EC 4.98.1.1); coproporphyrin ferrochelatase (EC 4.99.1.9). Genes: hemH (EU555_25590, A0A4Z0NKD8)
  heme b + 2 H(+) = protoporphyrin IX + Fe(2+) [RHEA:22584]
  Fe-coproporphyrin III + 2 H(+) = coproporphyrin III + Fe(2+) [RHEA:49572]
